A KEGG organism pathway
Organism: Bufo gargarizans (Asiatic toad) (Eukaryotes > Animals > Amphibians > Anura)
Derived from the reference map by orthology, which does not show that the pathway is active here.

Reactions
- beta-Carotene => Retinal. beta-Carotene + Oxygen <=> 2 Retinal (R00032, EC 1.13.11.63). Catalysed by beta-carotene 15,15'-dioxygenase: BCO1 (122920589).
- Retinal => Retinoate. Retinal + NAD+ + H2O <=> Retinoate + NADH + H+ (R02123, EC 1.2.1.36). Catalysed by retinal dehydrogenase: ALDH1A1 (122922381), ALDH1A3 (122927514), ALDH1A2 (122929655).
- Retinoate => all-trans-Retinoyl-beta-glucuronide. Retinoate + UDP-glucuronate <=> all-trans-Retinoyl-beta-glucuronide + UDP (R02902, EC 2.4.1.17). Catalysed by glucuronosyltransferase: 122944480, 122944920.
- Retinoate => all-trans-18-Hydroxyretinoic acid. Retinoate + [Reduced NADPH---hemoprotein reductase] + Oxygen <=> all-trans-18-Hydroxyretinoic acid + [Oxidized NADPH---hemoprotein reductase] + H2O (R08390, EC 1.14.14.1, 1.14.14.-). Catalysed by cytochrome P450 family 2 subfamily C: 122923772, 122923881, 122940043, 122941761, 122945938, 122946510; cytochrome P450 family 3 subfamily A: 122934027, 122935596, 122940690; cytochrome P450 family 26 subfamily A: 122941776; cytochrome P450 family 26 subfamily B: 122938772; cytochrome P450 family 26 subfamily C: 122942222.
- Retinoate => all-trans-5,6-Epoxyretinoic acid. Retinoate + NADPH + H+ + Oxygen <=> all-trans-5,6-Epoxyretinoic acid + NADP+ + H2O (R08391, EC 1.14.14.1). Catalysed by cytochrome P450 family 3 subfamily A: 122934027, 122935596, 122940690.
- Retinoate => all-trans-4-Hydroxyretinoic acid. Retinoate + [Reduced NADPH---hemoprotein reductase] + Oxygen <=> all-trans-4-Hydroxyretinoic acid + [Oxidized NADPH---hemoprotein reductase] + H2O (R08392, EC 1.14.14.1, 1.14.14.-). Catalysed by cytochrome P450 family 2 subfamily C: 122923772, 122923881, 122940043, 122941761, 122945938, 122946510; cytochrome P450 family 3 subfamily A: 122934027, 122935596, 122940690; cytochrome P450 family 26 subfamily A: 122941776; cytochrome P450 family 26 subfamily B: 122938772; cytochrome P450 family 26 subfamily C: 122942222.
- Retinal => Retinoate. Retinal + Oxygen + H2O <=> Retinoate + Hydrogen peroxide (R02125, EC 1.2.3.1). Catalysed by aldehyde oxidase: 122944374, 122945394, 122945807, 122945874.
- 11-cis-Retinal <=> 11-cis-Retinol. 11-cis-Retinol + NAD+ <=> 11-cis-Retinal + NADH + H+ (R03048, EC 1.1.1.315, 1.1.1.-). Catalysed by 11-cis-retinol dehydrogenase / 3alpha-hydroxysteroid dehydrogenase: RDH5 (122931032); retinol dehydrogenase 10: RDH10 (122938420).
- 11-cis-Retinol => 11-cis-Retinyl palmitate. Palmitoyl-CoA + 11-cis-Retinol <=> CoA + 11-cis-Retinyl palmitate (R08381, EC 2.3.1.76). Catalysed by diacylglycerol O-acyltransferase 1: DGAT1 (122938045).
- 11-cis-Retinol => 11-cis-Retinyl palmitate. Palmitoylphosphatidylcholine + 11-cis-Retinol <=> 11-cis-Retinyl palmitate + 2-Acyl-sn-glycero-3-phosphocholine (R08389, EC 2.3.1.135). Catalysed by phosphatidylcholine-retinol O-acyltransferase: 122941866, 122942060.
- 11-cis-Retinal <=> 11-cis-Retinol. 11-cis-Retinol + NADP+ <=> 11-cis-Retinal + NADPH + H+ (R08380, EC 1.1.1.-). Catalysed by retinol dehydrogenase 10: RDH10.
- 9-cis-Retinol <=> 9-cis-Retinal. 9-cis-Retinol + NAD+ <=> 9-cis-Retinal + NADH + H+ (R08382, EC 1.1.1.315). Catalysed by 11-cis-retinol dehydrogenase / 3alpha-hydroxysteroid dehydrogenase: RDH5.
- 9-cis-Retinal => 9-cis-Retinoic acid. 9-cis-Retinal + Oxygen + H2O <=> 9-cis-Retinoic acid + Hydrogen peroxide (R08384, EC 1.2.3.1). Catalysed by aldehyde oxidase: 122944374, 122945394, 122945807, 122945874.
- 9-cis-Retinal => 9-cis-Retinoic acid. 9-cis-Retinal + NAD+ + H2O <=> 9-cis-Retinoic acid + NADH + H+ (R08385, EC 1.2.1.36). Catalysed by retinal dehydrogenase: ALDH1A1, ALDH1A3, ALDH1A2.
- 9-cis-Retinol <=> 9-cis-Retinal. 9-cis-Retinol + NADP+ <=> 9-cis-Retinal + NADPH + H+ (R08383, EC 1.1.1.-). Catalysed by dehydrogenase/reductase SDR family member 4: 122923498.
- Retinol <=> Retinal. Retinol + NAD+ <=> Retinal + NADH + H+ (R02124, EC 1.1.1.1, 1.1.1.105). Catalysed by S-(hydroxymethyl)glutathione dehydrogenase / alcohol dehydrogenase: 122944110; retinol dehydrogenase / 3alpha-hydroxysteroid dehydrogenase: 122945027; retinol dehydrogenase 16: 122932765; alcohol dehydrogenase 1/7: 122924580, 122924588, 122924609, 122924634, 122924651, 122924670, 122924684, 122924698, 122926143, 122944140, 122944187; all-trans-retinol dehydrogenase (NAD+): 122938145, 122938225; dehydrogenase/reductase SDR family member 7C: DHRS7C (122941718).
- Retinol => Retinyl ester. Acyl-CoA + Retinol <=> CoA + Retinyl ester (R02366, EC 2.3.1.76). Catalysed by diacylglycerol O-acyltransferase 1: DGAT1.
- Retinyl ester => Retinol. Retinyl palmitate + H2O <=> Retinol + Hexadecanoic acid (R02368, EC 3.1.1.-). Catalysed by patatin-like phospholipase domain-containing protein 4: PNPLA4 (122932746).
- Retinol <=> Retinyl palmitate. Palmitoyl-CoA + Retinol <=> CoA + Retinyl palmitate (R02367, EC 2.3.1.76). Catalysed by diacylglycerol O-acyltransferase 1: DGAT1.
- Retinol => all-trans-13,14-Dihydroretinol. all-trans-13,14-Dihydroretinol + Acceptor <=> Retinol + Reduced acceptor (R07163, EC 1.3.99.23). Catalysed by all-trans-retinol 13,14-reductase: RETSAT (122929476), 122942047.
- Retinol <=> Retinal. Retinol + NADP+ <=> Retinal + NADPH + H+ (R08379, EC 1.1.1.300, 1.1.1.-). Catalysed by short-chain dehydrogenase/reductase 3: DHRS3 (122928885); dehydrogenase/reductase SDR family member 4: 122923498; retinol dehydrogenase 8: RDH8 (122929288); retinol dehydrogenase 10: RDH10; retinol dehydrogenase 13: RDH13 (122935036).
- Retinol => Retinyl ester. Phosphatidylcholine + Retinol <=> 2-Acyl-sn-glycero-3-phosphocholine + Retinyl ester (R08387, EC 2.3.1.135). Catalysed by phosphatidylcholine-retinol O-acyltransferase: 122941866, 122942060.
- Retinyl ester => 11-cis-Retinol. Retinyl ester + H2O <=> 11-cis-Retinol + Fatty acid (R08388, EC 3.1.1.64). Catalysed by retinoid isomerohydrolase / lutein isomerase: RPE65 (122943687).
- Retinol => all-trans-3,4-Didehydroretinol. Retinol + 2 Reduced adrenal ferredoxin + 2 H+ + Oxygen <=> all-trans-3,4-Didehydroretinol + 2 Oxidized adrenal ferredoxin + 2 H2O (R11952, EC 1.14.19.53). Catalysed by all-trans-retinol 3,4-desaturase: 122923874.

The pathway described above: Retinol metabolism - Bufo gargarizans (Asiatic toad)
KEGG pathway bgar00830
Class: Metabolism > Metabolism of cofactors and vitamins
